Glycine and Serine Metabolism in Legionella moravica DSM 19234
Subsystem of EMBL GEMs Legionella moravica DSM 19234, a genome-scale metabolic model of Legionella moravica DSM 19234. It holds 9 reactions and 8 genes.
The model file names no subsystems; reactions are grouped by the subsystem or pathway that their identifiers have in BiGG, VMH, KEGG or MetaCyc, so a group may be only a fragment of its pathway.

reaction | equation | compartment | EC | gene rule | PMID
D-serine dehydrogenase | NADP+ + D-Serine <-> 2-Aminomalonate semialdehyde + H+ + NADPH | cytosol | - | WP_028385368.1 | -
L-serine dehydrogenase | NADP+ + L-Serine <-> 2-Aminomalonate semialdehyde + H+ + NADPH | cytosol | 1.1.1.276 | WP_028385368.1 | -
Glycine hydroxymethyltransferase, reversible | L-Serine + 5,6,7,8-Tetrahydrofolate <-> Glycine + H2O + 5,10-Methylenetetrahydrofolate | cytosol | 2.1.2.1 | WP_028384740.1 | -
Glycine C-acetyltransferase | Acetyl-CoA + Glycine <-> L-2-Amino-3-oxobutanoate + CoA | cytosol | 2.3.1.37 | WP_028384761.1 or WP_081675605.1 | -
Phosphoglycerate dehydrogenase | 3-Phospho-D-glycerate + NAD+ -> 3-Phosphohydroxypyruvate + H+ + NADH | cytosol | 1.1.1.95 | - | -
Phosphoserine transaminase | 3-Phosphohydroxypyruvate + L-Glutamate -> 2-Oxoglutarate + O-Phospho-L-serine | cytosol | 2.6.1.52 | WP_028384525.1 | -
Sarcosine oxidase | H2O + O2 + Sarcosine -> Formaldehyde + Glycine + Hydrogen peroxide | cytosol | 1.5.3.1 | WP_028384655.1 | -
L-serine deaminase | L-Serine -> Ammonium + Pyruvate | cytosol | 4.3.1.19 | WP_028385089.1 | -
L-threonine dehydrogenase | NAD+ + L-Threonine -> L-2-Amino-3-oxobutanoate + H+ + NADH | cytosol | 1.1.1.103 | WP_028384760.1 | -